Organism: Homo sapiens
Evidence: text mining, prediction, high-throughput screens or automatic expansion of pathway diagrams; not curated as such by hand

Text-mined or predicted regulation:
- Transcription factors without a cited paper, each regulates transcription of [this gene product]: CEBPA, CTCF, E2F1, ESR1, FOXA1, GATA3, TFAP2C [PAZAR, DoRothEA confidence D]

Intercellular roles and location: ecm, ecm regulator, extracellular, secreted, secreted peptidase inhibitor

Target: ITIH6
Identifier: Q6UXX5
Protein name: Inter-alpha-trypsin inhibitor heavy chain H6